Glyoxylate and dicarboxylate metabolism - Glutamicibacter sp. ZJUTW
KEGG pathway glu00630
Organism: Glutamicibacter sp. ZJUTW (Prokaryotes > Bacteria > Actinomycetota > Glutamicibacter)
Derived from the reference map by orthology, which does not show that the pathway is active here.
Class: Metabolism > Carbohydrate metabolism

Photorespiration (module M00532, partly present)
Step 1: D-Ribulose 1,5-bisphosphate => 2-Phosphoglycolate + 3-Phospho-D-glycerate. Reaction R03140. No gene is listed for this step.
Step 2: 2-Phosphoglycolate => Glycolate. 2-Phosphoglycolate + H2O <=> Glycolate + Orthophosphate (R01334, EC 3.1.3.18). Catalysed by phosphoglycolate phosphatase: F0M17_09620.
Step 3: Glycolate + Oxygen <=> Glyoxylate + Hydrogen peroxide (R00475, EC 1.1.3.15). Catalysed by glycolate dehydrogenase FAD-linked subunit: F0M17_02775, F0M17_12740, F0M17_14260.
Step 4: Hydrogen peroxide => Oxygen. 2 Hydrogen peroxide <=> Oxygen + 2 H2O (R00009, EC 1.11.1.6). Catalysed by catalase: F0M17_03705, F0M17_07470.
Step 5: From the product of step 3: Glyoxylate + L-Glutamate => 2-Oxoglutarate + Glycine. Glycine + 2-Oxoglutarate <=> Glyoxylate + L-Glutamate (R00372, EC 2.6.1.44, 2.6.1.-). Catalysed by alanine-glyoxylate transaminase / serine-glyoxylate transaminase / serine-pyruvate transaminase: F0M17_05120; 2-aminoadipate transaminase: F0M17_13960, F0M17_16005.
- Alternative to step 5: Glyoxylate => Glycine. L-Alanine + Glyoxylate <=> Pyruvate + Glycine (R00369, EC 2.6.1.44, 2.6.1.-). Catalysed by alanine-glyoxylate transaminase / serine-glyoxylate transaminase / serine-pyruvate transaminase: F0M17_05120; 2-aminoadipate transaminase: F0M17_13960, F0M17_16005.
Step 6: Glycine => L-Serine. 5,10-Methylenetetrahydrofolate + Glycine + H2O <=> Tetrahydrofolate + L-Serine (R00945, EC 2.1.2.1). Catalysed by glycine hydroxymethyltransferase: F0M17_12850, F0M17_13365.
Step 7: L-Serine + Glyoxylate <=> Hydroxypyruvate + Glycine (R00588, EC 2.6.1.45). Catalysed by alanine-glyoxylate transaminase / serine-glyoxylate transaminase / serine-pyruvate transaminase: F0M17_05120.
Step 8: Hydroxypyruvate => D-Glycerate. Reaction R01388 or R01392. No gene is listed for this step.
Step 9: D-Glycerate => 3-Phospho-D-glycerate. Reaction R01514. No gene is listed for this step.
Step 10: From the product of step 7: Glycine => Ammonia. Glycine + Tetrahydrofolate + NAD+ <=> 5,10-Methylenetetrahydrofolate + Ammonia + CO2 + NADH + H+ (R01221, EC 1.4.1.27). Catalysed by glycine cleavage system P protein (glycine dehydrogenase): gcvP (F0M17_12865); dihydrolipoyl dehydrogenase: lpdA (F0M17_10260); glycine cleavage system T protein (aminomethyltransferase): gcvT (F0M17_12860); glycine cleavage system H protein: gcvH (F0M17_12855).

Glyoxylate cycle (module M00012, partly present)
Step 1: Acetyl-CoA + Oxaloacetate <=> Citrate. Citrate + CoA <=> Acetyl-CoA + H2O + Oxaloacetate (R00351, EC 2.3.3.1, 2.3.3.5). Catalysed by citrate synthase: F0M17_10910; 2-methylcitrate synthase: F0M17_05810.
Step 2: Citrate <=> cis-Aconitate. Citrate <=> cis-Aconitate + H2O (R01325, EC 4.2.1.3). Catalysed by aconitate hydratase: acnA (F0M17_00785), acnA (F0M17_10120).
Step 3: cis-Aconitate <=> Isocitrate. Isocitrate <=> cis-Aconitate + H2O (R01900, EC 4.2.1.3). Catalysed by aconitate hydratase: acnA.
Step 4: Isocitrate => Glyoxylate. Isocitrate <=> Succinate + Glyoxylate (R00479, EC 4.1.3.1). Catalysed by isocitrate/methylisocitrate lyase: aceA (F0M17_01630).
Step 5: Acetyl-CoA + Glyoxylate <=> (S)-Malate. (S)-Malate + CoA <=> Acetyl-CoA + H2O + Glyoxylate (R00472, EC 2.3.3.9). Catalysed by malate synthase: F0M17_01625, aceB (F0M17_16225).
Step 6: (S)-Malate <=> Oxaloacetate. Reaction R00342. No gene is listed for this step.

Further reactions
- Acetyl-CoA => Acetoacetyl-CoA. 2 Acetyl-CoA <=> CoA + Acetoacetyl-CoA (R00238, EC 2.3.1.9). Catalysed by acetyl-CoA C-acetyltransferase: F0M17_08115, F0M17_09470, F0M17_14105.
- Propanoyl-CoA => (S)-Methylmalonyl-CoA. ATP + Propanoyl-CoA + HCO3- <=> ADP + Orthophosphate + (S)-Methylmalonyl-CoA (R01859, EC 6.4.1.3). Catalysed by acetyl-CoA/propionyl-CoA/long-chain acyl-CoA carboxylase, biotin carboxylase, biotin carboxyl carrier protein: F0M17_03340, F0M17_04205; propionyl-CoA/long-chain acyl-CoA carboxylase carboxyl transferase subunit: F0M17_04310.
- Glyoxylate => 2-Hydroxy-3-oxopropanoate. 2 Glyoxylate <=> 2-Hydroxy-3-oxopropanoate + CO2 (R00013, EC 4.1.1.47). Catalysed by tartronate-semialdehyde synthase: gcl (F0M17_15580).
- 2-Oxoglutarate + Glyoxylate => 2-Hydroxy-3-oxoadipate. 2-Hydroxy-3-oxoadipate + CO2 <=> 2-Oxoglutarate + Glyoxylate (R00474, EC 2.2.1.5). Catalysed by multifunctional 2-oxoglutarate metabolism enzyme: F0M17_06135.
- Glycolate => Glyoxylate. Glycolate + Acceptor <=> Glyoxylate + Reduced acceptor (R00476, EC 1.1.99.14). Catalysed by glycolate dehydrogenase FAD-linked subunit: F0M17_02775, F0M17_12740, F0M17_14260.
- L-Glutamate => L-Glutamine. ATP + L-Glutamate + Ammonia <=> ADP + Orthophosphate + L-Glutamine (R00253, EC 6.3.1.2). Catalysed by glutamine synthetase: glnA (F0M17_10300), glnA (F0M17_10325), F0M17_15200.
- Hydroxypyruvate <=> 2-Hydroxy-3-oxopropanoate (R01394, EC 5.3.1.22). Catalysed by hydroxypyruvate isomerase: F0M17_15590.
- D-Glycerate <=> 2-Hydroxy-3-oxopropanoate. D-Glycerate + NAD+ <=> 2-Hydroxy-3-oxopropanoate + NADH + H+ (R01745, EC 1.1.1.60). Catalysed by 2-hydroxy-3-oxopropionate reductase: F0M17_15585.
- D-Glycerate <=> 2-Hydroxy-3-oxopropanoate. D-Glycerate + NADP+ <=> 2-Hydroxy-3-oxopropanoate + NADPH + H+ (R01747, EC 1.1.1.60). Catalysed by 2-hydroxy-3-oxopropionate reductase: F0M17_15585.
- D-Glycerate => 2-Phospho-D-glycerate. D-Glycerate + ATP <=> 2-Phospho-D-glycerate + ADP (R08572, EC 2.7.1.165). Catalysed by glycerate 2-kinase: F0M17_04630, F0M17_15975.
- Acetate => Acetyl-CoA. ATP + Acetate + CoA <=> AMP + Diphosphate + Acetyl-CoA (R00235, EC 6.2.1.1). Catalysed by acetyl-CoA synthetase: acs (F0M17_01265), F0M17_07555, F0M17_07560, acs (F0M17_12300).
- N-Formylderivatives => Formate. 10-Formyltetrahydrofolate + H2O <=> Formate + Tetrahydrofolate (R00944, EC 3.5.1.10). Catalysed by formyltetrahydrofolate deformylase: purU (F0M17_03635), purU (F0M17_13340), purU (F0M17_15485).

Compounds on the reference map, across all species
Oxygen; CO2; Ammonia; Pyruvate; Acetyl-CoA; L-Glutamate; 2-Oxoglutarate; Hydrogen peroxide; Acetate; Oxaloacetate; Glycine; Succinate; Glyoxylate; Formate; L-Glutamine; L-Serine; Succinyl-CoA; Propanoyl-CoA; Glycerone phosphate; Butanoyl-CoA; (S)-Malate; Citrate; Glycolate; Hydroxypyruvate; 3-Phospho-D-glycerate; Oxalate; D-Glycerate; Glycolaldehyde; Isocitrate; Oxalyl-CoA; Acetoacetyl-CoA; cis-Aconitate; meso-Tartaric acid; 2-Phospho-D-glycerate; (S)-Methylmalonyl-CoA; Formyl-CoA; Crotonoyl-CoA; Pentanoyl-CoA; (R,R)-Tartaric acid; Dihydroxyfumarate; 2-Phosphoglycolate; 4-Hydroxy-2-oxoglutarate; 2-Hydroxy-3-oxopropanoate; D-Ribulose 1,5-bisphosphate; (R)-Methylmalonyl-CoA; Ethylene glycol; Mesaconate; 3-Ethylmalate; 3-Oxalomalate; 3-Propylmalate; Formyl phosphate; 2-Hydroxy-3-oxoadipate; 2-Hydroxy-3-oxosuccinate; trans-2,3-Epoxysuccinate; (R)-3-Hydroxybutanoyl-CoA; L-threo-3-Methylaspartate; L-Malyl-CoA; L-erythro-3-Methylmalyl-CoA; 2-Methylfumaryl-CoA; N-Formylderivatives; (2S)-Ethylmalonyl-CoA; (2S)-Methylsuccinyl-CoA; (2R)-Ethylmalonyl-CoA; D-Ribulose 1-phosphate

Modules complete in this genome
- Glycine cleavage system (M00621)

Related pathways
- Glycolysis / Gluconeogenesis; Citrate cycle (TCA cycle); Pentose phosphate pathway; Ascorbate and aldarate metabolism; Fatty acid degradation; Purine metabolism; Alanine, aspartate and glutamate metabolism; Glycine, serine and threonine metabolism; Pyruvate metabolism; Carbon fixation by Calvin cycle; Vitamin B6 metabolism; Nitrogen metabolism
